Pathway: Glycerolipid metabolism - Sphaerotilus sulfidivorans
KEGG pathway snn00561
Organism: Sphaerotilus sulfidivorans (Prokaryotes > Bacteria > Betaproteobacteria > Sphaerotilus)
Projected from a reference pathway through KEGG orthologs, so not all of it need apply to this organism.
Class: Metabolism > Lipid metabolism

[Acylglycerol degradation (module M00098, partly present)]
Step 1: Triacylglycerol => 1,2-Diacyl-sn-glycerol. Triacylglycerol + H2O <=> 1,2-Diacyl-sn-glycerol + Fatty acid (R02250, EC 3.1.1.3). Catalysed by triacylglycerol lipase: EWH46_17370.
Step 2: 1,2-Diacyl-sn-glycerol => 1-Acylglycerol. 1,2-Diacyl-sn-glycerol + H2O <=> 1-Acylglycerol + Fatty acid (R02687, EC 3.1.1.3). Catalysed by triacylglycerol lipase: EWH46_17370.
Step 3: 1-Acylglycerol => Glycerol. Reaction R01351. No gene is listed for this step.

[Further reactions]
  1-Acyl-sn-glycerol 3-phosphate => Phosphatidate. Phosphatidate + CoA <=> 1-Acyl-sn-glycerol 3-phosphate + Acyl-CoA (R02241, EC 2.3.1.51). Catalysed by 1-acyl-sn-glycerol-3-phosphate acyltransferase: EWH46_15925, EWH46_01595.
  Glycerol => sn-Glycerol 3-phosphate. ATP + Glycerol <=> ADP + sn-Glycerol 3-phosphate (R00847, EC 2.7.1.30). Catalysed by glycerol kinase: glpK (EWH46_19110).
  Acyl phosphate + sn-Glycerol 3-phosphate => 1-Acyl-sn-glycerol 3-phosphate. Acyl phosphate + sn-Glycerol 3-phosphate <=> 1-Acyl-sn-glycerol 3-phosphate + Orthophosphate (R12241, EC 2.3.1.275). Catalysed by acyl phosphate:glycerol-3-phosphate acyltransferase: plsY (EWH46_05055).
  1,2-Diacyl-sn-glycerol => Phosphatidate. ATP + 1,2-Diacyl-sn-glycerol <=> ADP + Phosphatidate (R02240, EC 2.7.1.107). Catalysed by diacylglycerol kinase (ATP): EWH46_06620.
  Digalactosyl-diacylglycerol => 1,2-Diacyl-3-beta-D-galactosyl-sn-glycerol. Digalactosyl-diacylglycerol + H2O <=> 1,2-Diacyl-3-beta-D-galactosyl-sn-glycerol + D-Galactose (R04470, EC 3.2.1.22). Catalysed by alpha-galactosidase: EWH46_07335.
  1,2-Diacyl-sn-glycerol => 1,2-Diacyl-3-alpha-D-glucosyl-sn-glycerol. UDP-glucose + 1,2-Diacyl-sn-glycerol <=> UDP + 1,2-Diacyl-3-alpha-D-glucosyl-sn-glycerol (R10850, EC 2.4.1.337). Catalysed by 1,2-diacylglycerol 3-alpha-glucosyltransferase/glucuronosyltransferase: EWH46_17935.
  D-Glycerate => 2-Phospho-D-glycerate. D-Glycerate + ATP <=> 2-Phospho-D-glycerate + ADP (R08572, EC 2.7.1.165). Catalysed by glycerate 2-kinase: EWH46_09850.
  Acyl-[acyl-carrier protein] => Acyl phosphate. Acyl-[acyl-carrier protein] + Orthophosphate <=> Acyl phosphate + Acyl-carrier protein (R12240, EC 2.3.1.274). Catalysed by phosphate acyltransferase: plsX (EWH46_14245).
